Organism: Prauserella rugosa. Proteins placed by automatic annotation (unreviewed entries).

Sub-pathway: dimethylallyl diphosphate from (2E)-4-hydroxy-3-methylbutenyl diphosphate
Step 1 of 1: 4-hydroxy-3-methylbut-2-enyl diphosphate reductase (EC 1.17.7.4). Genes: ispH (JD82_02478, A0A660CHX3)
  dimethylallyl diphosphate + 2 oxidized [2Fe-2S]-[ferredoxin] + H2O = (2E)-4-hydroxy-3-methylbut-2-enyl diphosphate + 2 reduced [2Fe-2S]-[ferredoxin] + 2 H(+) [RHEA:24825]
  isopentenyl diphosphate + 2 oxidized [2Fe-2S]-[ferredoxin] + H2O = (2E)-4-hydroxy-3-methylbut-2-enyl diphosphate + 2 reduced [2Fe-2S]-[ferredoxin] + 2 H(+) [RHEA:24488]

Pathway: dimethylallyl diphosphate biosynthesis (isoprenoid biosynthesis) in Prauserella rugosa.
